D-glycero-D-manno-heptose 7-phosphate biosynthesis in Caldimonas brevitalea

Class: Carbohydrate biosynthesis. Proteins placed by automatic annotation (unreviewed entries).

Sub-pathway: D-glycero-alpha-D-manno-heptose 7-phosphate and D-glycero-beta-D-manno-heptose 7-phosphate from sedoheptulose 7-phosphate
Step 1 of 1: D-sedoheptulose-7-phosphate isomerase (EC 5.3.1.28). Genes: gmhA (AAW51_5401, A0A0G3BRQ0)
  2 D-sedoheptulose 7-phosphate = D-glycero-alpha-D-manno-heptose 7-phosphate + D-glycero-beta-D-manno-heptose 7-phosphate [RHEA:27489]
